EMBL GEMs Parafilimonas terrae DSM 28286: Valine, leucine and isoleucine degradation
Organism: Parafilimonas terrae DSM 28286
5 reactions and 2 genes.
The model file names no subsystems; reactions are grouped by the subsystem or pathway that their identifiers have in BiGG, VMH, KEGG or MetaCyc, so a group may be only a fragment of its pathway.

- H2O + 2-Methylprop-2-enoyl-CoA -> (S)-3-Hydroxyisobutyryl-CoA in the cytosol. 3-hydroxyacyl-CoA dehydratase (3-hydroxyisobutyryl-CoA) (mitochondria) (EC 4.2.1.17), no gene assigned.
- H2O + Trans-2-Methylbut-2-enoyl-CoA <-> (S)-3-Hydroxy-2-methylbutyryl-CoA in the cytosol. 2 Methylprop 2 enoyl CoA  2 Methylbut 2 enoyl CoA (EC 4.2.1.17), no gene assigned.
- Nicotinamide adenine dinucleotide + (S)-3-Hydroxy-2-methylbutyryl-CoA <-> H+ + Nicotinamide adenine dinucleotide - reduced + 2-Methyl-3-acetoacetyl-CoA in the cytosol. 3 hydroxyacyl CoA dehydrogenase  2 Methylacetoacetyl CoA (EC 1.1.1.35), encoded by WP_090662412.1.
- Coenzyme A + 2-Methyl-3-acetoacetyl-CoA -> Acetyl-CoA + Propanoyl-CoA in the cytosol. 2-Methylacetyl-CoA thiolase (EC 2.3.1.9), encoded by WP_090661466.1.
- (S)-3-Methyl-2-oxopentanoate + Coenzyme A + Nicotinamide adenine dinucleotide -> CO2 + Nicotinamide adenine dinucleotide - reduced + 2-Methylbutanoyl-CoA in the cytosol. 2-oxoisovalerate dehydrogenase (acylating; 3-methyl-2-oxopentanoate) (EC 1.2.1.25), no gene assigned.

Genes: WP_090662412.1, WP_090661466.1